DTDP-L-rhamnose biosynthesis in Hungatella hathewayi WAL-18680

Class: Carbohydrate biosynthesis. Proteins placed by automatic annotation (unreviewed entries).

Member: dTDP-4-dehydrorhamnose 3,5-epimerase (EC 5.1.3.13). Genes: HMPREF9473_03449 (G5IIX1)
  dTDP-4-dehydro-6-deoxy-alpha-D-glucose = dTDP-4-dehydro-beta-L-rhamnose [RHEA:16969]
Other members. Genes: HMPREF9473_03448 (G5IIX0), HMPREF9473_04045 (G5IKL7)
